A KEGG organism pathway
Organism: Limosilactobacillus panis (Prokaryotes > Bacteria > Bacilli > Limosilactobacillus)
Projected from a reference pathway through KEGG orthologs, so not all of it need apply to this organism.

Reactions:
  L-Glutamate => gamma-L-Glutamyl-L-cysteine. ATP + L-Glutamate + L-Cysteine <=> ADP + Orthophosphate + gamma-L-Glutamyl-L-cysteine (R00894, EC 6.3.2.2). Catalysed by glutamate---cysteine ligase: KZE55_07485, KZE55_01210.
  NADPH + Glutathione disulfide => NADP+ + Glutathione. 2 Glutathione + NADP+ <=> Glutathione disulfide + NADPH + H+ (R00115, EC 1.8.1.7). Catalysed by glutathione reductase (NADPH): KZE55_07850, KZE55_09930.
  Cys-Gly => Glycine + L-Cysteine. Cys-Gly + H2O <=> L-Cysteine + Glycine (R00899, EC 3.4.11.2). Catalysed by aminopeptidase N: KZE55_09745.
  R-S-Cysteinylglycine => S-Substituted L-cysteine + Glycine. R-S-Cysteinylglycine + H2O <=> S-Substituted L-cysteine + Glycine (R04951, EC 3.4.11.2). Catalysed by aminopeptidase N: KZE55_09745.
  NADP+ => NADPH. 6-Phospho-D-gluconate + NADP+ <=> D-Ribulose 5-phosphate + CO2 + NADPH + H+ (R01528, EC 1.1.1.44). Catalysed by 6-phosphogluconate dehydrogenase: gnd (KZE55_03635), gndA (KZE55_09115).
  NADP+ => NADPH. beta-D-Glucose 6-phosphate + NADP+ <=> D-Glucono-1,5-lactone 6-phosphate + NADPH + H+ (R02736, EC 1.1.1.363, 1.1.1.49). Catalysed by glucose-6-phosphate 1-dehydrogenase: zwf (KZE55_09110).

The pathway described above: Glutathione metabolism - Limosilactobacillus panis
KEGG pathway lpas00480
Class: Metabolism > Metabolism of other amino acids
